Glutamine biosynthesis in Luteolibacter luteus G-1-1-1

Genome GCF_012913485.1 (Verrucomicrobiota); 5 of 6 orthologous groups present.

- GdhA, Glutamate dehydrogenase (COG0334; EC 1.4.1.2;EC 1.4.1.4): HHL09_RS11990 (WP_240963776.1, 420 aa)
  L-glutamate + NAD(+) + H2O = 2-oxoglutarate + NH4(+) + NADH + H(+); L-glutamate + NADP(+) + H2O = 2-oxoglutarate + NH4(+) + NADPH + H(+)
- GlnA, Glutamine synthetase (COG0174; EC 6.3.1.2): HHL09_RS08840 (WP_169454194.1, 340 aa)
  L-glutamate + NH4(+) + ATP = L-glutamine + ADP + phosphate + H(+)
- GltB1, Glutamate synthase domain 1 (COG0067; EC 1.4.1.13): HHL09_RS25475 (WP_169457473.1, 1555 aa)
  2 L-glutamate + NADP(+) = L-glutamine + 2-oxoglutarate + NADPH + H(+)
- GltB2, Glutamate synthase domain 2 (COG0069; EC 1.4.1.13): HHL09_RS25475 (WP_169457473.1, 1555 aa)
  2 L-glutamate + NADP(+) = L-glutamine + 2-oxoglutarate + NADPH + H(+)
- GltB3, Glutamate synthase domain 3 (COG0070; EC 1.4.1.13): HHL09_RS25475 (WP_169457473.1, 1555 aa)
  2 L-glutamate + NADP(+) = L-glutamine + 2-oxoglutarate + NADPH + H(+)
Not found in this genome: GltD (COG0493)
